AGORA2 Staphylococcus pettenkoferi VCU012: Terpenoid backbone biosynthesis
Organism: Staphylococcus pettenkoferi VCU012
8 reactions and 4 genes.

reaction | equation | compartment | EC | gene rule | PMID
CDPMEK: 4-(cytidine 5-diphospho)-2-C-methyl-D-erythritol kinase | 4-(cytidine 5-diphospho)-2-C-methyl-D-erythritol + ATP → 2-phospho-4-(cytidine 5-diphospho)-2-C-methyl-D-erythritol + ADP + H+ | cytosol | 2.7.1.148 | g.28242.CDS.2041 | -
GGT: geranylgeranyltransferase | 2 2-trans,6-trans,10-trans-geranylgeranyl diphosphate(3-) ⇌ Prephytoene diphosphate + Diphosphate | cytosol | 2.5.1.32 | g.28242.CDS.1681 | -
PPHTDK: geranylgeranyltransferase | Prephytoene diphosphate ⇌ Phytoene + Diphosphate | cytosol | 2.5.1.32 | g.28242.CDS.1681 | -
PPHTDT: geranylgeranyltransferase | Prephytoene diphosphate ⇌ 15-cis-Phytoene + Diphosphate | cytosol | 2.5.1.32 | g.28242.CDS.1681 | -
GGTT: geranylgeranyltranstransferase | 2-trans,6-trans,10-trans-geranylgeranyl diphosphate(3-) + Isopentenyl diphosphate → all-trans-Pentaprenyl diphosphate + Diphosphate | cytosol | 2.5.1.81 | g.28242.CDS.1781 or g.28242.CDS.1531 | -
PPTT: trans-pentaprenyltranstransferase | Isopentenyl diphosphate + all-trans-Pentaprenyl diphosphate → all-trans-Hexaprenyl diphosphate + Diphosphate | cytosol | 2.5.1.90 | g.28242.CDS.1781 or g.28242.CDS.1531 | -
HEXTT: trans-hexaprenyltranstransferase | all-trans-Hexaprenyl diphosphate + Isopentenyl diphosphate → all-trans-Heptaprenyl diphosphate + Diphosphate | cytosol | 2.5.1.30 | g.28242.CDS.1531 and g.28242.CDS.1781 | -
HETT: all-trans-Heptaprenyltransferase | all-trans-Heptaprenyl diphosphate + Isopentenyl diphosphate → all-trans-Octaprenyl diphosphate + Diphosphate | cytosol | 2.5.1.90 | - | -

Genes: g.28242.CDS.2041, g.28242.CDS.1681, g.28242.CDS.1781, g.28242.CDS.1531